Organism: Enterococcus casseliflavus EC20. Proteins placed by automatic annotation (unreviewed entries).

Sub-pathway: L-histidine from 5-phospho-alpha-D-ribose 1-diphosphate
Step 1 of 9: ATP phosphoribosyltransferase (EC 2.4.2.17). Genes: hisG (ECBG_00099, C9A5D8)
  1-(5-phospho-beta-D-ribosyl)-ATP + diphosphate = 5-phospho-alpha-D-ribose 1-diphosphate + ATP [RHEA:18473]
Step 3 of 9: phosphoribosyl-AMP cyclohydrolase (EC 3.5.4.19); phosphoribosyl-ATP diphosphatase (EC 3.6.1.31). Genes: hisI (ECBG_00106, C9A5E5)
  1-(5-phospho-beta-D-ribosyl)-5'-AMP + H2O = 1-(5-phospho-beta-D-ribosyl)-5-[(5-phospho-beta-D-ribosylamino)methylideneamino]imidazole-4-carboxamide [RHEA:20049]
  1-(5-phospho-beta-D-ribosyl)-ATP + H2O = 1-(5-phospho-beta-D-ribosyl)-5'-AMP + diphosphate + H(+) [RHEA:22828]
Step 4 of 9: 1-(5-phosphoribosyl)-5-[(5-phosphoribosylamino)methylideneamino]imidazole-4-carboxamide isomerase (EC 5.3.1.16). Genes: hisA (ECBG_00104, C9A5E3)
  1-(5-phospho-beta-D-ribosyl)-5-[(5-phospho-beta-D-ribosylamino)methylideneamino]imidazole-4-carboxamide = 5-[(5-phospho-1-deoxy-D-ribulos-1-ylimino)methylamino]-1-(5-phospho-beta-D-ribosyl)imidazole-4-carboxamide [RHEA:15469]
Step 5 of 9: imidazole glycerol-phosphate synthase (EC 4.3.2.10). Genes: hisF (ECBG_00105, C9A5E4)
  5-[(5-phospho-1-deoxy-D-ribulos-1-ylimino)methylamino]-1-(5-phospho-beta-D-ribosyl)imidazole-4-carboxamide + L-glutamine = D-erythro-1-(imidazol-4-yl)glycerol 3-phosphate + 5-amino-1-(5-phospho-beta-D-ribosyl)imidazole-4-carboxamide + L-glutamate + H(+) [RHEA:24793]
Step 5 of 9: imidazole glycerol-phosphate synthase (EC 4.3.2.10); glutaminase (EC 3.5.1.2). Genes: hisH (ECBG_00103, C9A5E2)
  5-[(5-phospho-1-deoxy-D-ribulos-1-ylimino)methylamino]-1-(5-phospho-beta-D-ribosyl)imidazole-4-carboxamide + L-glutamine = D-erythro-1-(imidazol-4-yl)glycerol 3-phosphate + 5-amino-1-(5-phospho-beta-D-ribosyl)imidazole-4-carboxamide + L-glutamate + H(+) [RHEA:24793]
  L-glutamine + H2O = L-glutamate + NH4(+) [RHEA:15889]
Step 6 of 9: imidazoleglycerol-phosphate dehydratase (EC 4.2.1.19). Genes: hisB (ECBG_00102, C9A5E1)
  D-erythro-1-(imidazol-4-yl)glycerol 3-phosphate = 3-(imidazol-4-yl)-2-oxopropyl phosphate + H2O [RHEA:11040]
Step 7 of 9: histidinol-phosphate transaminase (EC 2.6.1.9). Genes: hisC (ECBG_00101, C9A5E0)
  L-histidinol phosphate + 2-oxoglutarate = 3-(imidazol-4-yl)-2-oxopropyl phosphate + L-glutamate [RHEA:23744]
Step 8 of 9: histidinol-phosphatase (EC 3.1.3.15). Genes: ECBG_02529 (C9ABK1), ECBG_02748 (C9AC70)
  L-histidinol phosphate + H2O = L-histidinol + phosphate [RHEA:14465]
Step 9 of 9: histidinol dehydrogenase (EC 1.1.1.23). Genes: hisD (ECBG_00100, C9A5D9)
  L-histidinol + 2 NAD(+) + H2O = L-histidine + 2 NADH + 3 H(+) [RHEA:20641]

Pathway: L-histidine biosynthesis (amino-acid biosynthesis) in Enterococcus casseliflavus EC20.
